Organism: Elizabethkingia argenteiflava. Proteins placed by automatic annotation (unreviewed entries).

Sub-pathway: (R)-pantoate from 3-methyl-2-oxobutanoate
Step 1 of 2: 3-methyl-2-oxobutanoate hydroxymethyltransferase (EC 2.1.2.11). Genes: panB (GNY06_11550, A0A845PXL2)
  (6R)-5,10-methylene-5,6,7,8-tetrahydrofolate + 3-methyl-2-oxobutanoate + H2O = 2-dehydropantoate + (6S)-5,6,7,8-tetrahydrofolate [RHEA:11824]

Sub-pathway: beta-alanine from L-aspartate
Step 1 of 1: aspartate 1-decarboxylase (EC 4.1.1.11). Genes: panD (GNY06_03675, A0A845PU13)
  L-aspartate + H(+) = beta-alanine + CO2 [RHEA:19497]

Sub-pathway: (R)-pantothenate from (R)-pantoate and beta-alanine
Step 1 of 1: pantoate--beta-alanine ligase (AMP-forming) (EC 6.3.2.1). Genes: panC (GNY06_03335, A0A845PQ77)
  (R)-pantoate + beta-alanine + ATP = (R)-pantothenate + AMP + diphosphate + H(+) [RHEA:10912]

Pathway: (R)-pantothenate biosynthesis (cofactor biosynthesis) in Elizabethkingia argenteiflava.
